# Oxidative phosphorylation - Spiroplasma chinense
KEGG pathway schi00190
Organism: Spiroplasma chinense (Prokaryotes > Bacteria > Mycoplasmatota > Spiroplasma)
Projected from a reference pathway through KEGG orthologs, so not all of it need apply to this organism.
Class: Metabolism > Energy metabolism

Genes
  atpA (SCHIN_v1c00770): F0F1 ATP synthase subunit alpha [K02111; EC 7.1.2.2, 7.2.2.1]
  atpD (SCHIN_v1c00790): F0F1 ATP synthase subunit beta [K02112; EC 7.1.2.2, 7.2.2.1]
  atpG (SCHIN_v1c00780): F0F1 ATP synthase subunit gamma [K02115]
  atpH (SCHIN_v1c00760): F0F1 ATP synthase subunit delta [K02113]
  atpC (SCHIN_v1c00800): F0F1 ATP synthase subunit epsilon [K02114]
  atpB (SCHIN_v1c00730): F0F1 ATP synthase subunit [K02108]
  atpF (SCHIN_v1c00750): F0F1 ATP synthase subunit [K02109]
  atpE (SCHIN_v1c00740): F0F1 ATP synthase subunit [K02110]

Modules complete in this genome
  F-type ATPase, prokaryotes and chloroplasts (M00157)
